Cell Envelope Biosynthesis in Thalassobius gelatinovorus CECT 4357
Subsystem of EMBL GEMs Thalassobius gelatinovorus CECT 4357, a genome-scale metabolic model of Thalassobius gelatinovorus CECT 4357. It holds 111 reactions and 42 genes.
The model file names no subsystems; reactions are grouped by the subsystem or pathway that their identifiers have in BiGG, VMH, KEGG or MetaCyc, so a group may be only a fragment of its pathway.

1. 3-oxoacyl-[acyl-carrier-protein] reductase (n-C4:0) (3OAR40), EC 1.1.1.100
   Acetoacetyl-ACP + H+ + NADPH <-> (3R)-3-Hydroxyacyl-[acyl-carrier protein] + NADP+  (cytosol)
   Genes: WP_058261236.1 or WP_058262564.1 or WP_058262583.1 or WP_058262625.1 or WP_058263611.1 or WP_058263736.1 or WP_058264233.1

2. 3-hydroxyacyl-[acyl-carrier-protein] dehydratase (n-C4:0) (3HAD40), EC 4.2.1.58
   (3R)-3-Hydroxyacyl-[acyl-carrier protein] -> But-2-enoyl-[acyl-carrier protein] + H2O  (cytosol)
   Genes: WP_058264121.1 or WP_058264357.1

3. Enoyl-[acyl-carrier-protein] reductase (NADH) (n-C4:0) (EAR40x), EC 2.3.1.-
   But-2-enoyl-[acyl-carrier protein] + H+ + NADH -> Butyryl-ACP (n-C4:0ACP) + NAD+  (cytosol)
   Genes: WP_058261037.1

4. 3-oxoacyl-[acyl-carrier-protein] synthase (n-C6:0) (3OAS60), EC 2.3.1.86
   Butyryl-ACP (n-C4:0ACP) + H+ + Malonyl-[acyl-carrier protein] -> 3-Oxohexanoyl-[acyl-carrier protein] + Acyl carrier protein + CO2  (cytosol)
   Genes: WP_058261113.1 or WP_058261234.1 or WP_058263234.1 or WP_058264122.1

5. 3-oxoacyl-[acyl-carrier-protein] reductase (n-C6:0) (3OAR60), EC 2.3.1.86
   3-Oxohexanoyl-[acyl-carrier protein] + H+ + NADPH <-> (R)-3-Hydroxyhexanoyl-[acyl-carrier protein] + NADP+  (cytosol)
   Genes: WP_058261236.1 or WP_058262564.1 or WP_058262583.1 or WP_058262625.1 or WP_058263611.1 or WP_058263736.1 or WP_058264233.1

6. 3-hydroxyacyl-[acyl-carrier-protein] dehydratase (n-C6:0) (3HAD60), EC 4.2.1.59
   (R)-3-Hydroxyhexanoyl-[acyl-carrier protein] -> H2O + Trans-Hex-2-enoyl-[acyl-carrier protein]  (cytosol)
   Genes: WP_058264121.1 or WP_058264357.1

7. Enoyl-[acyl-carrier-protein] reductase (NADH) (n-C6:0) (EAR60x), EC 2.3.1.-
   H+ + NADH + Trans-Hex-2-enoyl-[acyl-carrier protein] -> Hexanoyl-ACP (n-C6:0ACP) + NAD+  (cytosol)
   Genes: WP_058261037.1

8. 3-oxoacyl-[acyl-carrier-protein] synthase (n-C8:0) (3OAS80), EC 2.3.1.86
   H+ + Hexanoyl-ACP (n-C6:0ACP) + Malonyl-[acyl-carrier protein] -> 3-Oxooctanoyl-[acyl-carrier protein] + Acyl carrier protein + CO2  (cytosol)
   Genes: WP_058261113.1 or WP_058261234.1 or WP_058263234.1 or WP_058264122.1

9. 3-oxoacyl-[acyl-carrier-protein] reductase (n-C8:0) (3OAR80), EC 2.3.1.86
   3-Oxooctanoyl-[acyl-carrier protein] + H+ + NADPH <-> (R)-3-Hydroxyoctanoyl-[acyl-carrier protein] + NADP+  (cytosol)
   Genes: WP_058261236.1 or WP_058262564.1 or WP_058262583.1 or WP_058262625.1 or WP_058263611.1 or WP_058263736.1 or WP_058264233.1

10. 3-hydroxyacyl-[acyl-carrier-protein] dehydratase (n-C8:0) (3HAD80), EC 4.2.1.59
   (R)-3-Hydroxyoctanoyl-[acyl-carrier protein] -> H2O + Trans-Oct-2-enoyl-[acyl-carrier protein]  (cytosol)
   Genes: WP_058264121.1 or WP_058264357.1

11. Enoyl-[acyl-carrier-protein] reductase (NADH) (n-C8:0) (EAR80x), EC 2.3.1.-
   H+ + NADH + Trans-Oct-2-enoyl-[acyl-carrier protein] -> NAD+ + Octanoyl-ACP (n-C8:0ACP)  (cytosol)
   Genes: WP_058261037.1

12. 3-oxoacyl-[acyl-carrier-protein] synthase (n-C10:0) (3OAS100), EC 2.3.1.86
   H+ + Malonyl-[acyl-carrier protein] + Octanoyl-ACP (n-C8:0ACP) -> 3-Oxodecanoyl-[acyl-carrier protein] + Acyl carrier protein + CO2  (cytosol)
   Genes: WP_058261113.1 or WP_058261234.1 or WP_058263234.1 or WP_058264122.1

13. 3-oxoacyl-[acyl-carrier-protein] reductase (n-C10:0) (3OAR100), EC 2.3.1.86
   3-Oxodecanoyl-[acyl-carrier protein] + H+ + NADPH <-> (R)-3-Hydroxydecanoyl-[acyl-carrier protein] + NADP+  (cytosol)
   Genes: WP_058261236.1 or WP_058262564.1 or WP_058262583.1 or WP_058262625.1 or WP_058263611.1 or WP_058263736.1 or WP_058264233.1

14. 3-hydroxyacyl-[acyl-carrier-protein] dehydratase (n-C10:0) (3HAD100), EC 4.2.1.59
   (R)-3-Hydroxydecanoyl-[acyl-carrier protein] -> H2O + Trans-Dec-2-enoyl-[acyl-carrier protein]  (cytosol)
   Genes: WP_058264121.1 or WP_058264357.1

15. Enoyl-[acyl-carrier-protein] reductase (NADH) (n-C10:0) (EAR100x), EC 2.3.1.-
   H+ + NADH + Trans-Dec-2-enoyl-[acyl-carrier protein] -> Decanoyl-ACP (n-C10:0ACP) + NAD+  (cytosol)
   Genes: WP_058261037.1

16. 3-oxoacyl-[acyl-carrier-protein] synthase (n-C12:0) (3OAS120), EC 2.3.1.86
   Decanoyl-ACP (n-C10:0ACP) + H+ + Malonyl-[acyl-carrier protein] -> 3-Oxododecanoyl-[acyl-carrier protein] + Acyl carrier protein + CO2  (cytosol)
   Genes: WP_058261113.1 or WP_058261234.1 or WP_058263234.1 or WP_058264122.1

17. 3-oxoacyl-[acyl-carrier-protein] reductase (n-C12:0) (3OAR120), EC 2.3.1.86
   3-Oxododecanoyl-[acyl-carrier protein] + H+ + NADPH <-> (R)-3-Hydroxydodecanoyl-[acyl-carrier protein] + NADP+  (cytosol)
   Genes: WP_058261236.1 or WP_058262564.1 or WP_058262583.1 or WP_058262625.1 or WP_058263611.1 or WP_058263736.1 or WP_058264233.1

18. 3-hydroxyacyl-[acyl-carrier-protein] dehydratase (n-C12:0) (3HAD120), EC 4.2.1.59
   (R)-3-Hydroxydodecanoyl-[acyl-carrier protein] -> H2O + Trans-Dodec-2-enoyl-[acyl-carrier protein]  (cytosol)
   Genes: WP_058264121.1 or WP_058264357.1

19. Enoyl-[acyl-carrier-protein] reductase (NADH) (n-C12:0) (EAR120x), EC 2.3.1.-
   H+ + NADH + Trans-Dodec-2-enoyl-[acyl-carrier protein] -> Dodecanoyl-ACP (n-C12:0ACP) + NAD+  (cytosol)
   Genes: WP_058261037.1

20. 3-oxoacyl-[acyl-carrier-protein] synthase (n-C14:0) (3OAS140), EC 2.3.1.86
   Dodecanoyl-ACP (n-C12:0ACP) + H+ + Malonyl-[acyl-carrier protein] -> 3-Oxotetradecanoyl-[acyl-carrier protein] + Acyl carrier protein + CO2  (cytosol)
   Genes: WP_058261113.1 or WP_058261234.1 or WP_058263234.1 or WP_058264122.1

21. 3-oxoacyl-[acyl-carrier-protein] reductase (n-C14:0) (3OAR140), EC 2.3.1.86
   3-Oxotetradecanoyl-[acyl-carrier protein] + H+ + NADPH <-> (R)-3-Hydroxytetradecanoyl-[acyl-carrier protein] + NADP+  (cytosol)
   Genes: WP_058261236.1 or WP_058262564.1 or WP_058262583.1 or WP_058262625.1 or WP_058263611.1 or WP_058263736.1 or WP_058264233.1

22. 3-hydroxyacyl-[acyl-carrier-protein] dehydratase (n-C14:0) (3HAD140), EC 4.2.1.59
   (R)-3-Hydroxytetradecanoyl-[acyl-carrier protein] -> H2O + Trans-Tetradec-2-enoyl-[acyl-carrier protein]  (cytosol)
   Genes: WP_058264121.1 or WP_058264357.1

23. Enoyl-[acyl-carrier-protein] reductase (NADH) (n-C14:0) (EAR140x), EC 2.3.1.-
   H+ + NADH + Trans-Tetradec-2-enoyl-[acyl-carrier protein] -> Myristoyl-ACP (n-C14:0ACP) + NAD+  (cytosol)
   Genes: WP_058261037.1

24. 3-oxoacyl-[acyl-carrier-protein] synthase (n-C16:0) (3OAS160), EC 2.3.1.86
   H+ + Malonyl-[acyl-carrier protein] + Myristoyl-ACP (n-C14:0ACP) -> 3-Oxohexadecanoyl-[acyl-carrier protein] + Acyl carrier protein + CO2  (cytosol)
   Genes: WP_058261113.1 or WP_058261234.1 or WP_058263234.1 or WP_058264122.1

25. 3-oxoacyl-[acyl-carrier-protein] reductase (n-C16:0) (3OAR160), EC 2.3.1.86
   3-Oxohexadecanoyl-[acyl-carrier protein] + H+ + NADPH <-> R-3-hydroxypalmitoyl-[acyl-carrier protein] + NADP+  (cytosol)
   Genes: WP_058261236.1 or WP_058262564.1 or WP_058262583.1 or WP_058262625.1 or WP_058263611.1 or WP_058263736.1 or WP_058264233.1

26. 3-hydroxyacyl-[acyl-carrier-protein] dehydratase (n-C16:0) (3HAD160), EC 4.2.1.59
   R-3-hydroxypalmitoyl-[acyl-carrier protein] -> H2O + Trans-Hexadec-2-enoyl-[acyl-carrier protein]  (cytosol)
   Genes: WP_058264121.1 or WP_058264357.1

27. Enoyl-[acyl-carrier-protein] reductase (NADH) (n-C16:0) (EAR160x), EC 1.3.1.9
   H+ + NADH + Trans-Hexadec-2-enoyl-[acyl-carrier protein] -> NAD+ + Palmitoyl-ACP (n-C16:0ACP)  (cytosol)
   Genes: WP_058261037.1

28. 3-oxoacyl-[acyl-carrier-protein] synthase (n-C18:0) (3OAS180), EC 2.3.1.41
   H+ + Malonyl-[acyl-carrier protein] + Palmitoyl-ACP (n-C16:0ACP) -> 3-Oxooctadecanoyl-[acyl-carrier protein] + Acyl carrier protein + CO2  (cytosol)
   Genes: WP_058261113.1 or WP_058261234.1 or WP_058263234.1 or WP_058264122.1

29. 3-oxoacyl-[acyl-carrier-protein] reductase (n-C18:0) (3OAR180), EC 1.1.1.100
   3-Oxooctadecanoyl-[acyl-carrier protein] + H+ + NADPH <-> (R)-3-Hydroxyoctadecanoyl-[acyl-carrier protein] + NADP+  (cytosol)
   Genes: WP_058261236.1 or WP_058262564.1 or WP_058262583.1 or WP_058262625.1 or WP_058263611.1 or WP_058263736.1 or WP_058264233.1

30. 3-hydroxyacyl-[acyl-carrier-protein] dehydratase (n-C18:0) (3HAD180), EC 4.2.1.61
   (R)-3-Hydroxyoctadecanoyl-[acyl-carrier protein] -> H2O + Trans-octadec-2-enoyl-[acyl-carrier protein]  (cytosol)
   Genes: WP_058264121.1 or WP_058264357.1

31. Enoyl-[acyl-carrier-protein] reductase (NADH) (n-C18:0) (EAR180x), EC 1.3.1.9
   H+ + NADH + Trans-octadec-2-enoyl-[acyl-carrier protein] -> NAD+ + Octadecanoyl-ACP (n-C18:0ACP)  (cytosol)
   Genes: WP_058261037.1

32. Enoyl-[acyl-carrier-protein] reductase (NADPH) (n-C18:0) (EAR180y), EC 1.3.1.10
   H+ + NADPH + Trans-octadec-2-enoyl-[acyl-carrier protein] -> NADP+ + Octadecanoyl-ACP (n-C18:0ACP)  (cytosol)
   Genes: WP_058261037.1

33. Acyl-[acyl-carrier-protein] synthetase  (n-C14:1) (AACPS2), EC 6.2.1.20
   Acyl carrier protein + ATP + Tetradecenoate (n-C14:1) -> AMP + Diphosphate + Cis-tetradec-7-enoyl-[acyl-carrier protein] (n-C14:1)  (cytosol)

34. 3-oxoacyl-[acyl-carrier-protein] synthase (n-C16:1) (3OAS161), EC 2.3.1.41
   H+ + Malonyl-[acyl-carrier protein] + Cis-tetradec-7-enoyl-[acyl-carrier protein] (n-C14:1) -> 3-oxo-cis-palm-9-eoyl-[acyl-carrier protein] + Acyl carrier protein + CO2  (cytosol)
   Genes: WP_058261113.1 or WP_058261234.1 or WP_058263234.1 or WP_058264122.1

35. 3-oxoacyl-[acyl-carrier-protein] reductase (n-C16:1) (3OAR161), EC 1.1.1.100
   3-oxo-cis-palm-9-eoyl-[acyl-carrier protein] + H+ + NADPH -> (R)-3-hydroxy-cis-palm-9-eoyl-[acyl-carrier protein] + NADP+  (cytosol)
   Genes: WP_058261236.1 or WP_058262564.1 or WP_058262583.1 or WP_058262625.1 or WP_058263611.1 or WP_058263736.1 or WP_058264233.1

36. 3-hydroxyacyl-[acyl-carrier-protein] dehydratase (n-C16:1) (3HAD161), EC 4.2.1.61
   (R)-3-hydroxy-cis-palm-9-eoyl-[acyl-carrier protein] -> H2O + Trans-3-cis-9-palmitoleoyl-[acyl-carrier protein]  (cytosol)
   Genes: WP_058264121.1 or WP_058264357.1

37. Enoyl-[acyl-carrier-protein] reductase (NADH) (n-C16:1) (EAR161x), EC 1.3.1.9
   H+ + NADH + Trans-3-cis-9-palmitoleoyl-[acyl-carrier protein] -> Cis-hexadec-9-enoyl-[acyl-carrier protein] (n-C16:1) + NAD+  (cytosol)
   Genes: WP_058261037.1

38. 3-oxoacyl-[acyl-carrier-protein] synthase (n-C18:1) (3OAS181), EC 2.3.1.179
   H+ + Cis-hexadec-9-enoyl-[acyl-carrier protein] (n-C16:1) + Malonyl-[acyl-carrier protein] -> 3-oxo-cis-vacc-11-enoyl-[acyl-carrier protein] + Acyl carrier protein + CO2  (cytosol)
   Genes: WP_058261113.1 or WP_058261234.1 or WP_058263234.1 or WP_058264122.1

39. 3-oxoacyl-[acyl-carrier-protein] reductase (n-C18:1) (3OAR181), EC 1.1.1.100
   3-oxo-cis-vacc-11-enoyl-[acyl-carrier protein] + H+ + NADPH -> (R)-3-hydroxy-cis-vacc-11-enoyl-[acyl-carrier protein] + NADP+  (cytosol)
   Genes: WP_058261236.1 or WP_058262564.1 or WP_058262583.1 or WP_058262625.1 or WP_058263611.1 or WP_058263736.1 or WP_058264233.1

40. 3-hydroxyacyl-[acyl-carrier-protein] dehydratase (n-C18:1) (3HAD181), EC 4.2.1.61
   (R)-3-hydroxy-cis-vacc-11-enoyl-[acyl-carrier protein] -> H2O + Trans-3-cis-11-vacceoyl-[acyl-carrier protein]  (cytosol)
   Genes: WP_058264121.1 or WP_058264357.1

41. Enoyl-[acyl-carrier-protein] reductase (NADH) (n-C18:1) (EAR181x), EC 1.3.1.9
   H+ + NADH + Trans-3-cis-11-vacceoyl-[acyl-carrier protein] -> NAD+ + Cis-octadec-11-enoyl-[acyl-carrier protein] (n-C18:1)  (cytosol)
   Genes: WP_058261037.1

42. Enoyl-[acyl-carrier-protein] reductase (NADPH) (n-C18:1) (EAR181y), EC 1.3.1.10
   H+ + NADPH + Trans-3-cis-11-vacceoyl-[acyl-carrier protein] -> NADP+ + Cis-octadec-11-enoyl-[acyl-carrier protein] (n-C18:1)  (cytosol)
   Genes: WP_058261037.1

43. Acyl-[acyl-carrier-protein] synthetase  (n-C12:0) (AACPS7), EC 6.2.1.
   Acyl carrier protein + ATP + Dodecanoate (n-C12:0) -> AMP + Dodecanoyl-ACP (n-C12:0ACP) + Diphosphate  (cytosol)

44. Acyl-[acyl-carrier-protein] synthetase  (n-C10:0) (AACPS8), EC 6.2.1.20
   Acyl carrier protein + ATP + Decanoate (n-C10:0) -> AMP + Decanoyl-ACP (n-C10:0ACP) + Diphosphate  (cytosol)

45. Acyl-[acyl-carrier-protein] synthetase  (n-C8:0) (AACPS9), EC 6.2.1.
   Acyl carrier protein + ATP + Octanoate (n-C8:0) -> AMP + Octanoyl-ACP (n-C8:0ACP) + Diphosphate  (cytosol)

46. Enoyl-[acyl-carrier-protein] reductase (NADPH) (n-C16:1) (EAR161y), EC 1.3.1.10
   H+ + NADPH + Trans-3-cis-9-palmitoleoyl-[acyl-carrier protein] -> Cis-hexadec-9-enoyl-[acyl-carrier protein] (n-C16:1) + NADP+  (cytosol)
   Genes: WP_058261037.1

47. Enoyl-[acyl-carrier-protein] reductase (NADPH) (n-C16:0) (EAR160y), EC 1.3.1.10
   H+ + NADPH + Trans-Hexadec-2-enoyl-[acyl-carrier protein] -> NADP+ + Palmitoyl-ACP (n-C16:0ACP)  (cytosol)
   Genes: WP_058261037.1

48. Enoyl-[acyl-carrier-protein] reductase (NADPH) (n-C14:0) (EAR140y), EC 2.3.1.86
   H+ + NADPH + Trans-Tetradec-2-enoyl-[acyl-carrier protein] -> Myristoyl-ACP (n-C14:0ACP) + NADP+  (cytosol)
   Genes: WP_058261037.1

49. Enoyl-[acyl-carrier-protein] reductase (NADPH) (n-C12:0) (EAR120y), EC 2.3.1.86
   H+ + NADPH + Trans-Dodec-2-enoyl-[acyl-carrier protein] -> Dodecanoyl-ACP (n-C12:0ACP) + NADP+  (cytosol)
   Genes: WP_058261037.1

50. Enoyl-[acyl-carrier-protein] reductase (NADPH) (n-C10:0) (EAR100y), EC 2.3.1.86
   H+ + NADPH + Trans-Dec-2-enoyl-[acyl-carrier protein] -> Decanoyl-ACP (n-C10:0ACP) + NADP+  (cytosol)
   Genes: WP_058261037.1

51. Trans-2-decenoyl-ACP isomerase (T2DECAI)
   Trans-Dec-2-enoyl-[acyl-carrier protein] <-> Cis-dec-3-enoyl-[acyl-carrier protein] (n-C10:1)  (cytosol)
   Genes: WP_058264121.1 or WP_058264357.1

52. 3-oxoacyl-[acyl-carrier-protein] synthase (n-C12:1) (3OAS121), EC 2.3.1.41
   Cis-dec-3-enoyl-[acyl-carrier protein] (n-C10:1) + H+ + Malonyl-[acyl-carrier protein] -> 3-oxo-cis-dodec-5-enoyl-[acyl-carrier protein] + Acyl carrier protein + CO2  (cytosol)
   Genes: WP_058261113.1 or WP_058261234.1 or WP_058263234.1 or WP_058264122.1

53. 3-oxoacyl-[acyl-carrier-protein] reductase (n-C12:1) (3OAR121), EC 1.1.1.100
   3-oxo-cis-dodec-5-enoyl-[acyl-carrier protein] + H+ + NADPH -> (R)-3-hydroxy-cis-dodec-5-enoyl-[acyl-carrier protein] + NADP+  (cytosol)
   Genes: WP_058261236.1 or WP_058262564.1 or WP_058262583.1 or WP_058262625.1 or WP_058263611.1 or WP_058263736.1 or WP_058264233.1

54. 3-hydroxyacyl-[acyl-carrier-protein] dehydratase (n-C12:1) (3HAD121), EC 4.2.1.61
   (R)-3-hydroxy-cis-dodec-5-enoyl-[acyl-carrier protein] -> H2O + Trans-3-cis-5-dodecenoyl-[acyl-carrier protein]  (cytosol)
   Genes: WP_058264121.1 or WP_058264357.1

55. Enoyl-[acyl-carrier-protein] reductase (NADH) (n-C12:1) (EAR121x), EC 1.3.1.9
   H+ + NADH + Trans-3-cis-5-dodecenoyl-[acyl-carrier protein] -> Cis-dodec-5-enoyl-[acyl-carrier protein] (n-C12:1) + NAD+  (cytosol)
   Genes: WP_058261037.1

56. 3-oxoacyl-[acyl-carrier-protein] synthase (n-C14:1) (3OAS141), EC 2.3.1.41
   Cis-dodec-5-enoyl-[acyl-carrier protein] (n-C12:1) + H+ + Malonyl-[acyl-carrier protein] -> 3-oxo-cis-myristol-7-eoyl-[acyl-carrier protein] + Acyl carrier protein + CO2  (cytosol)
   Genes: WP_058261113.1 or WP_058261234.1 or WP_058263234.1 or WP_058264122.1

57. 3-oxoacyl-[acyl-carrier-protein] reductase (n-C14:1) (3OAR141), EC 1.1.1.100
   3-oxo-cis-myristol-7-eoyl-[acyl-carrier protein] + H+ + NADPH -> (R)-3-hydroxy-cis-myristol-7-eoyl-[acyl-carrier protein] + NADP+  (cytosol)
   Genes: WP_058261236.1 or WP_058262564.1 or WP_058262583.1 or WP_058262625.1 or WP_058263611.1 or WP_058263736.1 or WP_058264233.1

58. 3-hydroxyacyl-[acyl-carrier-protein] dehydratase (n-C14:1) (3HAD141), EC 4.2.1.61
   (R)-3-hydroxy-cis-myristol-7-eoyl-[acyl-carrier protein] -> H2O + Trans-3-cis-7-myristoleoyl-[acyl-carrier protein]  (cytosol)
   Genes: WP_058264121.1 or WP_058264357.1

59. Enoyl-[acyl-carrier-protein] reductase (NADH) (n-C14:1) (EAR141x), EC 1.3.1.9
   H+ + NADH + Trans-3-cis-7-myristoleoyl-[acyl-carrier protein] -> NAD+ + Cis-tetradec-7-enoyl-[acyl-carrier protein] (n-C14:1)  (cytosol)
   Genes: WP_058261037.1

60. Enoyl-[acyl-carrier-protein] reductase (NADPH) (n-C14:1) (EAR141y), EC 1.3.1.10
   H+ + NADPH + Trans-3-cis-7-myristoleoyl-[acyl-carrier protein] -> NADP+ + Cis-tetradec-7-enoyl-[acyl-carrier protein] (n-C14:1)  (cytosol)
   Genes: WP_058261037.1

61. Enoyl-[acyl-carrier-protein] reductase (NADPH) (n-C12:1) (EAR121y), EC 1.3.1.10
   H+ + NADPH + Trans-3-cis-5-dodecenoyl-[acyl-carrier protein] -> Cis-dodec-5-enoyl-[acyl-carrier protein] (n-C12:1) + NADP+  (cytosol)
   Genes: WP_058261037.1

62. Enoyl-[acyl-carrier-protein] reductase (NADPH) (n-C8:0) (EAR80y), EC 2.3.1.86
   H+ + NADPH + Trans-Oct-2-enoyl-[acyl-carrier protein] -> NADP+ + Octanoyl-ACP (n-C8:0ACP)  (cytosol)
   Genes: WP_058261037.1

63. Enoyl-[acyl-carrier-protein] reductase (NADPH) (n-C6:0) (EAR60y), EC 2.3.1.86
   H+ + NADPH + Trans-Hex-2-enoyl-[acyl-carrier protein] -> Hexanoyl-ACP (n-C6:0ACP) + NADP+  (cytosol)
   Genes: WP_058261037.1

64. Enoyl-[acyl-carrier-protein] reductase (NADPH) (n-C4:0) (EAR40y), EC 2.3.1.86
   But-2-enoyl-[acyl-carrier protein] + H+ + NADPH -> Butyryl-ACP (n-C4:0ACP) + NADP+  (cytosol)
   Genes: WP_058261037.1

65. D-alanine-D-alanine ligase (reversible) (ALAALAr), EC 6.3.2.4
   2 D-Alanine + ATP <-> ADP + D-Alanyl-D-alanine + H+ + Phosphate  (cytosol)
   Genes: WP_058263198.1

66. UDP-N-acetylmuramoyl-L-alanyl-D-glutamyl-meso-2,6-diaminopimeloyl-D-alanyl-D-alanine synthetase (UGMDDS), EC 6.3.2.10
   D-Alanyl-D-alanine + ATP + UDP-N-acetylmuramoyl-L-alanyl-D-gamma-glutamyl-meso-2,6-diaminopimelate -> ADP + H+ + Phosphate + UDP-N-acetylmuramoyl-L-alanyl-D-glutamyl-meso-2,6-diaminopimeloyl-D-alanyl-D-alanine  (cytosol)
   Genes: WP_058261717.1

67. Phospho-N-acetylmuramoyl-pentapeptide-transferase (meso-2,6-diaminopimelate) (PAPPT3), EC 2.7.8.13
   Undecaprenyl phosphate + UDP-N-acetylmuramoyl-L-alanyl-D-glutamyl-meso-2,6-diaminopimeloyl-D-alanyl-D-alanine -> Undecaprenyl-diphospho-N-acetylmuramoyl-L-alanyl-D-glutamyl-meso-2,6-diaminopimeloyl-D-alanyl-D-alanine + UMP  (cytosol)
   Genes: WP_058261718.1

68. UDP-N-acetylglucosamine-N-acetylmuramyl-(pentapeptide)pyrophosphoryl-undecaprenol N-acetylglucosamine transferase (UAGPT3), EC 2.4.1.227
   UDP-N-acetyl-D-glucosamine + Undecaprenyl-diphospho-N-acetylmuramoyl-L-alanyl-D-glutamyl-meso-2,6-diaminopimeloyl-D-alanyl-D-alanine -> H+ + Undecaprenyl-diphospho-N-acetylmuramoyl-(N-acetylglucosamine)-L-ala-D-glu-meso-2,6-diaminopimeloyl-D-ala-D-ala + UDP  (cytosol)
   Genes: WP_058263185.1

69. Fatty-acid-CoA ligase (decanoate transport via vectoral Co-A coupling) (FACOAL100t2pp)
   ATP [cytosol] + CoA [cytosol] + Decanoate (n-C10:0) [periplasm] + H+ [periplasm] -> AMP [cytosol] + Decanoyl-CoA (n-C10:0CoA) [cytosol] + H+ [cytosol] + Diphosphate [cytosol]
   Genes: WP_058261260.1 or WP_058261267.1 or WP_058261551.1 or WP_058262244.1 or WP_058262574.1 or WP_058262577.1 or WP_058263064.1

70. Fatty-acid-CoA thioesterase (decanoate) (FACOAE100), EC 3.1.2.2
   Decanoyl-CoA (n-C10:0CoA) + H2O -> CoA + Decanoate (n-C10:0) + H+  (cytosol)
   Genes: WP_058261349.1

71. Fatty-acid-CoA ligase (dodecanoate transport via vectoral Co-A coupling) (FACOAL120t2pp)
   ATP [cytosol] + CoA [cytosol] + Dodecanoate (n-C12:0) [periplasm] + H+ [periplasm] -> AMP [cytosol] + Dodecanoyl-CoA (n-C12:0CoA) [cytosol] + H+ [cytosol] + Diphosphate [cytosol]
   Genes: WP_058261260.1 or WP_058261267.1 or WP_058261551.1 or WP_058262244.1 or WP_058262574.1 or WP_058262577.1 or WP_058263064.1

72. Fatty-acid-CoA thioesterase (dodecanoate) (FACOAE120), EC 3.1.2.2
   Dodecanoyl-CoA (n-C12:0CoA) + H2O -> CoA + Dodecanoate (n-C12:0) + H+  (cytosol)
   Genes: WP_058261349.1

73. Fatty-acid-CoA ligase (tetradecanoate transport via vectoral Co-A coupling) (FACOAL140t2pp)
   ATP [cytosol] + CoA [cytosol] + H+ [periplasm] + Tetradecanoate (n-C14:0) [periplasm] -> AMP [cytosol] + H+ [cytosol] + Diphosphate [cytosol] + Tetradecanoyl-CoA (n-C14:0CoA) [cytosol]
   Genes: WP_058261260.1 or WP_058261267.1 or WP_058261551.1 or WP_058262244.1 or WP_058262574.1 or WP_058262577.1 or WP_058263064.1

74. Fatty-acid-CoA thioesterase (tetradecanoate) (FACOAE140), EC 3.1.2.2
   H2O + Tetradecanoyl-CoA (n-C14:0CoA) -> CoA + H+ + Tetradecanoate (n-C14:0)  (cytosol)
   Genes: WP_058261349.1

75. Fatty-acid-CoA ligase (tetradecenoate transport via vectoral Co-A coupling) (FACOAL141t2pp)
   ATP [cytosol] + CoA [cytosol] + H+ [periplasm] + Tetradecenoate (n-C14:1) [periplasm] -> AMP [cytosol] + H+ [cytosol] + Diphosphate [cytosol] + Tetradecenoyl-CoA (n-C14:1CoA) [cytosol]
   Genes: WP_058261260.1 or WP_058261267.1 or WP_058261551.1 or WP_058262244.1 or WP_058262577.1 or WP_058263064.1

76. Fatty-acid-CoA thioesterase (tetradecenoate) (FACOAE141)
   H2O + Tetradecenoyl-CoA (n-C14:1CoA) -> CoA + H+ + Tetradecenoate (n-C14:1)  (cytosol)
   Genes: WP_058261349.1

77. Fatty-acid-CoA ligase (hexadecanoate transport via vectoral Co-A coupling) (FACOAL160t2pp)
   ATP [cytosol] + CoA [cytosol] + H+ [periplasm] + Hexadecanoate (n-C16:0) [periplasm] -> AMP [cytosol] + H+ [cytosol] + Palmitoyl-CoA (n-C16:0CoA) [cytosol] + Diphosphate [cytosol]
   Genes: WP_058261260.1 or WP_058261267.1 or WP_058261551.1 or WP_058262244.1 or WP_058262574.1 or WP_058262577.1 or WP_058263064.1

78. Fatty-acid-CoA thioesterase (hexadecanoate) (FACOAE160), EC 3.1.2.22
   H2O + Palmitoyl-CoA (n-C16:0CoA) -> CoA + H+ + Hexadecanoate (n-C16:0)  (cytosol)
   Genes: WP_058261349.1

79. Fatty-acid-CoA ligase (hexadecenoate transport via vectoral Co-A coupling) (FACOAL161t2pp)
   ATP [cytosol] + CoA [cytosol] + H+ [periplasm] + Hexadecenoate (n-C16:1) [periplasm] -> AMP [cytosol] + H+ [cytosol] + Hexadecenoyl-CoA (n-C16:1CoA) [cytosol] + Diphosphate [cytosol]
   Genes: WP_058261260.1 or WP_058261267.1 or WP_058261551.1 or WP_058262244.1 or WP_058262577.1 or WP_058263064.1

80. Fatty-acid-CoA thioesterase (hexadecenoate) (FACOAE161)
   H2O + Hexadecenoyl-CoA (n-C16:1CoA) -> CoA + H+ + Hexadecenoate (n-C16:1)  (cytosol)
   Genes: WP_058261349.1

81. Fatty-acid-CoA ligase (octadecanoate transport via vectoral Co-A coupling) (FACOAL180t2pp)
   ATP [cytosol] + CoA [cytosol] + H+ [periplasm] + Octadecanoate (n-C18:0) [periplasm] -> AMP [cytosol] + H+ [cytosol] + Diphosphate [cytosol] + Stearoyl-CoA (n-C18:0CoA) [cytosol]
   Genes: WP_058261260.1 or WP_058261267.1 or WP_058261551.1 or WP_058262244.1 or WP_058262577.1 or WP_058263064.1

82. Fatty-acid-CoA thioesterase (octadecanoate) (FACOAE180), EC 3.1.2.2
   H2O + Stearoyl-CoA (n-C18:0CoA) -> CoA + H+ + Octadecanoate (n-C18:0)  (cytosol)
   Genes: WP_058261349.1

83. Fatty-acid-CoA ligase (octadecenoate transport via vectoral Co-A coupling) (FACOAL181t2pp)
   ATP [cytosol] + CoA [cytosol] + H+ [periplasm] + Octadecenoate (n-C18:1) [periplasm] -> AMP [cytosol] + H+ [cytosol] + Octadecenoyl-CoA (n-C18:1CoA) [cytosol] + Diphosphate [cytosol]
   Genes: WP_058261260.1 or WP_058261267.1 or WP_058261551.1 or WP_058262244.1 or WP_058262577.1 or WP_058263064.1

84. Fatty-acid-CoA thioesterase (octadecenoate) (FACOAE181)
   H2O + Octadecenoyl-CoA (n-C18:1CoA) -> CoA + H+ + Octadecenoate (n-C18:1)  (cytosol)
   Genes: WP_058261349.1

85. Fatty-acid-CoA ligase (hexanoate transport via vectoral Co-A coupling) (FACOAL60t2pp)
   ATP [cytosol] + CoA [cytosol] + H+ [periplasm] + Hexanoate (n-C6:0) [periplasm] -> AMP [cytosol] + H+ [cytosol] + Hexanoyl-CoA (n-C6:0CoA) [cytosol] + Diphosphate [cytosol]
   Genes: WP_058261260.1 or WP_058261267.1 or WP_058261551.1 or WP_058262244.1 or WP_058262574.1 or WP_058262577.1 or WP_058263064.1

86. Fatty-acid-CoA thioesterase (hexanoate) (FACOAE60)
   H2O + Hexanoyl-CoA (n-C6:0CoA) -> CoA + H+ + Hexanoate (n-C6:0)  (cytosol)
   Genes: WP_058261349.1

87. Fatty-acid-CoA ligase (octanoate transport via vectoral Co-A coupling) (FACOAL80t2pp)
   ATP [cytosol] + CoA [cytosol] + H+ [periplasm] + Octanoate (n-C8:0) [periplasm] -> AMP [cytosol] + H+ [cytosol] + Octanoyl-CoA (n-C8:0CoA) [cytosol] + Diphosphate [cytosol]
   Genes: WP_058261260.1 or WP_058261267.1 or WP_058261551.1 or WP_058262244.1 or WP_058262574.1 or WP_058262577.1 or WP_058263064.1

88. Fatty-acid-CoA thioesterase (octanoate) (FACOAE80)
   H2O + Octanoyl-CoA (n-C8:0CoA) -> CoA + H+ + Octanoate (n-C8:0)  (cytosol)
   Genes: WP_058261349.1

89. Glucosamine-1-phosphate N-acetyltransferase (G1PACT), EC 2.3.1.157
   Acetyl-CoA + D-Glucosamine 1-phosphate -> N-Acetyl-D-glucosamine 1-phosphate + CoA + H+  (cytosol)
   Genes: WP_058263441.1

90. UDP-N-acetylglucosamine diphosphorylase (UAGDP), EC 2.7.7.23
   N-Acetyl-D-glucosamine 1-phosphate + H+ + UTP -> Diphosphate + UDP-N-acetyl-D-glucosamine  (cytosol)
   Genes: WP_058263441.1

91. UDP-N-acetylglucosamine 1-carboxyvinyltransferase (UAGCVT), EC 2.5.1.7
   Phosphoenolpyruvate + UDP-N-acetyl-D-glucosamine -> Phosphate + UDP-N-acetyl-3-O-(1-carboxyvinyl)-D-glucosamine  (cytosol)
   Genes: WP_058261754.1

92. UDP-N-acetylenolpyruvoylglucosamine reductase (UAPGR), EC 1.3.1.98
   H+ + NADPH + UDP-N-acetyl-3-O-(1-carboxyvinyl)-D-glucosamine -> NADP+ + UDP-N-acetylmuramate  (cytosol)
   Genes: WP_058263181.1

93. UDP-N-acetylmuramoyl-L-alanine synthetase (UAMAS), EC 6.3.2.8
   L-Alanine + ATP + UDP-N-acetylmuramate -> ADP + H+ + Phosphate + UDP-N-acetylmuramoyl-L-alanine  (cytosol)
   Genes: WP_058263184.1

94. UDP-N-acetylmuramoyl-L-alanyl-D-glutamate synthetase (UAMAGS), EC 6.3.2.9
   ATP + D-Glutamate + UDP-N-acetylmuramoyl-L-alanine -> ADP + H+ + Phosphate + UDP-N-acetylmuramoyl-L-alanyl-D-glutamate  (cytosol)
   Genes: WP_058261719.1

95. UDP-N-acetylmuramoyl-L-alanyl-D-glutamyl-meso-2,6-diaminopimelate synthetase (UAAGDS), EC 6.3.2.13
   Meso-2,6-Diaminoheptanedioate + ATP + UDP-N-acetylmuramoyl-L-alanyl-D-glutamate -> ADP + H+ + Phosphate + UDP-N-acetylmuramoyl-L-alanyl-D-gamma-glutamyl-meso-2,6-diaminopimelate  (cytosol)
   Genes: WP_058261716.1

96. Alpha-D-glucose cytidylyltransferase (G1PCTYT), EC 2.7.7.33
   CTP + D-Glucose 1-phosphate + H+ <-> Diphosphate + CDP-glucose  (cytosol)

97. CDP glucose 4 6 dehydratase (CDPGLC46DH), EC 4.2.1.45
   CDP-glucose -> H2O + CDP-4-dehydro-6-deoxy-D-glucose  (cytosol)

98. CDP 4 dehydro 6 deoxyglucose reductase (CDP4D6DGLCRx)
   H+ + NADH + CDP-4-dehydro-6-deoxy-D-glucose -> H2O + NAD+ + CDP-4-dehydro-3-6-dideoxy-D-glucose  (cytosol)

99. CDP abequose synthase (CDPABEQS)
   H+ + NADH + CDP-4-dehydro-3-6-dideoxy-D-glucose -> NAD+ + CDP-abequose  (cytosol)

100. Glucose-1-phosphate thymidylyltransferase (G1PTT), EC 2.7.7.24
   DTTP + D-Glucose 1-phosphate + H+ -> DTDPglucose + Diphosphate  (cytosol)

101. DTDPglucose 4,6-dehydratase (TDPGDH), EC 4.2.1.46
   DTDPglucose -> DTDP-4-dehydro-6-deoxy-D-glucose + H2O  (cytosol)
   Genes: WP_058261872.1 or WP_058262247.1

102. DTDP-4-dehydrorhamnose 3,5-epimerase (TDPDRE), EC 5.1.3.13
   DTDP-4-dehydro-6-deoxy-D-glucose -> DTDP-4-dehydro-6-deoxy-L-mannose  (cytosol)

103. DTDP-4-dehydrorhamnose reductase (TDPDRR), EC 1.1.1.133
   DTDP-4-dehydro-6-deoxy-L-mannose + H+ + NADPH -> DTDP-L-rhamnose + NADP+  (cytosol)

104. UTP-glucose-1-phosphate uridylyltransferase (irreversible) (GALUi), EC 2.7.7.9
   D-Glucose 1-phosphate + H+ + UTP -> Diphosphate + UDPglucose  (cytosol)
   Genes: WP_058262279.1

105. Glutamine-fructose-6-phosphate transaminase (GF6PTA), EC 2.6.1.16
   D-Fructose 6-phosphate + L-Glutamine -> D-Glucosamine 6-phosphate + L-Glutamate  (cytosol)
   Genes: WP_058263442.1

106. Phosphoglucosamine mutase (PGAMT), EC 5.4.2.10
   D-Glucosamine 1-phosphate <-> D-Glucosamine 6-phosphate  (cytosol)
   Genes: WP_058262361.1

107. Glutamate racemase (GLUR), EC 5.1.1.3
   D-Glutamate <-> L-Glutamate  (cytosol)
   Genes: WP_058261014.1

108. Myo-inositol 1-phosphatase (MI1PP), EC 3.1.3.25
   H2O + 1D-myo-Inositol 1-phosphate -> Myo-Inositol + Phosphate  (cytosol)
   Genes: WP_058261449.1 or WP_058261708.1 or WP_058261858.1

109. O-antigen Acetyl-Transferase (OACT)
   Acetyl-CoA + Undecaprenyl diphosphate galactose-rhamnose-mannose-abequose -> CoA + Undecaprenyl diphosphate galactose-rhamnose-mannose-abequose-acetyl  (cytosol)

110. Undecaprenyl-diphosphatase (UDCPDP)
   H2O + Undecaprenyl diphosphate -> H+ + Phosphate + Undecaprenyl phosphate  (cytosol)
   Genes: WP_058261515.1

111. Undecaprenyl-diphosphatase (periplasm) (UDCPDPex)
   H2O + Undecaprenyl diphosphate -> H+ + Phosphate + Undecaprenyl phosphate  (extracellular space)
   Genes: WP_058261515.1